Vitamin B6 metabolism in Eubacterium biforme DSM 3989
Subsystem of AGORA2 Eubacterium biforme DSM 3989, a genome-scale metabolic model of Eubacterium biforme DSM 3989, version 2.01. It holds 5 reactions and 6 genes.

1. Erythrose 4-phosphate dehydrogenase (E4PD), EC 1.2.1.72
   D-Erythrose 4-phosphate + H2O + NAD+ <=> 4-Phospho-D-erythronate + 2 H+ + NADH  (cytosol)
   Genes: 518637.5.2041.peg
   MetaNetX MNXR1822

2. Erythronate 4-phosphate (4per) dehydrogenase (PERD), EC 1.1.1.290
   4-Phospho-D-erythronate + NAD+ <=> H+ + NADH + 2-Oxo-3-hydroxy-4-phosphobutanoate  (cytosol)
   Genes: 518637.5.1387_4.peg or 518637.5.1407_4.peg or 518637.5.804_4.peg
   MetaNetX MNXR4160

3. O-Phospho-4-hydroxy-L-threonine:2-oxoglutarate aminotransferase (OHPBAT), EC 2.6.1.52
   L-glutamate + 2-Oxo-3-hydroxy-4-phosphobutanoate <=> 2-Oxoglutarate + O-Phospho-4-hydroxy-L-threonine  (cytosol)
   Genes: 518637.5.803.peg
   MetaNetX MNXR32039

4. 4-Hydroxy-L-threonine synthase (4HTHRS), EC 4.2.3.1
   H2O + O-Phospho-4-hydroxy-L-threonine => 4-Hydroxy-L-threonine + phosphate  (cytosol)
   Genes: 518637.5.peg.10
   MetaNetX MNXR239

5. Pyridoxal Kinase (PYDXK), EC 2.7.1.35
   ATP + Pyridoxal => ADP + H+ + Pyridoxal 5-phosphate  (cytosol)
   Rhea 10227; KEGG R00174; MetaNetX MNXR103361

Genes: 518637.5.peg.10, 518637.5.2041.peg, 518637.5.803.peg, 518637.5.1387_4.peg, 518637.5.1407_4.peg, 518637.5.804_4.peg